Glycerophospholipid metabolism - Helicobacter cinaedi PAGU611
KEGG pathway hcp00564
Organism: Helicobacter cinaedi PAGU611 (Prokaryotes > Bacteria > Campylobacterota > Helicobacter)
Genes are placed on KEGG's reference pathway by orthology. The organism may not use every step.
Class: Metabolism > Lipid metabolism

[Phosphatidylethanolamine (PE) biosynthesis, PA => PS => PE (module M00093, complete in this genome)]
1. Phosphatidate => CDP-diacylglycerol. CTP + Phosphatidate <=> Diphosphate + CDP-diacylglycerol (R01799, EC 2.7.7.41). Catalysed by phosphatidate cytidylyltransferase: cdsA (HCN_1614).
2. CDP-diacylglycerol => Phosphatidylserine. CDP-diacylglycerol + L-Serine <=> CMP + Phosphatidylserine (R01800, EC 2.7.8.8). Catalysed by CDP-diacylglycerol---serine O-phosphatidyltransferase: pssA (HCN_0342).
3. Phosphatidylserine => Phosphatidylethanolamine. Phosphatidylserine <=> Phosphatidylethanolamine + CO2 (R02055, EC 4.1.1.65). Catalysed by phosphatidylserine decarboxylase: HCN_0343, psd (HCN_0942).

[Further reactions]
1,2-Diacyl-sn-glycerol => Phosphatidate. ATP + 1,2-Diacyl-sn-glycerol <=> ADP + Phosphatidate (R02240, EC 2.7.1.107). Catalysed by diacylglycerol kinase (ATP): dgkA (HCN_0598).
Phosphatidylcholine => 1-Acyl-sn-glycero-3-phosphocholine. Phosphatidylcholine + H2O <=> 1-Acyl-sn-glycero-3-phosphocholine + Fatty acid (R01315, EC 3.1.1.4). Catalysed by phospholipase A1/A2: pldA (HCN_1709).
Phosphatidylcholine => 2-Acyl-sn-glycero-3-phosphocholine. Phosphatidylcholine + H2O <=> 2-Acyl-sn-glycero-3-phosphocholine + Fatty acid (R01316, EC 3.1.1.32). Catalysed by phospholipase A1/A2: pldA.
sn-Glycerol 3-phosphate <=> Glycerone phosphate. sn-Glycerol 3-phosphate + NAD+ <=> Glycerone phosphate + NADH + H+ (R00842, EC 1.1.1.94). Catalysed by glycerol-3-phosphate dehydrogenase (NAD(P)+): gpsA (HCN_1683).
1-Acyl-sn-glycerol 3-phosphate => Phosphatidate. Phosphatidate + CoA <=> 1-Acyl-sn-glycerol 3-phosphate + Acyl-CoA (R02241, EC 2.3.1.51). Catalysed by 1-acyl-sn-glycerol-3-phosphate acyltransferase: plsC (HCN_0749).
sn-Glycerol 3-phosphate <=> Glycerone phosphate. sn-Glycerol 3-phosphate + NADP+ <=> Glycerone phosphate + NADPH + H+ (R00844, EC 1.1.1.94). Catalysed by glycerol-3-phosphate dehydrogenase (NAD(P)+): gpsA.
sn-Glycerol 3-phosphate => 1-Acyl-sn-glycerol 3-phosphate. Acyl phosphate + sn-Glycerol 3-phosphate <=> 1-Acyl-sn-glycerol 3-phosphate + Orthophosphate (R12241, EC 2.3.1.275). Catalysed by acyl phosphate:glycerol-3-phosphate acyltransferase: HCN_0200.
Phosphatidylserine => 2-Acyl-sn-glycero-3-phosphoserine. Phosphatidylserine + H2O <=> 2-Acyl-sn-glycero-3-phosphoserine + Fatty acid (R04034, EC 3.1.1.32). Catalysed by phospholipase A1/A2: pldA.
Phosphatidylethanolamine => 1-Acyl-sn-glycero-3-phosphoethanolamine. Phosphatidylethanolamine + H2O <=> 1-Acyl-sn-glycero-3-phosphoethanolamine + Fatty acid (R02053, EC 3.1.1.4). Catalysed by phospholipase A1/A2: pldA.
Phosphatidylethanolamine => 2-Acyl-sn-glycero-3-phosphoethanolamine. Phosphatidylethanolamine + H2O <=> 2-Acyl-sn-glycero-3-phosphoethanolamine + Fatty acid (R02054, EC 3.1.1.32). Catalysed by phospholipase A1/A2: pldA.
2-Acyl-sn-glycero-3-phosphoethanolamine => Phosphatidylethanolamine. Acyl-[acyl-carrier protein] + 2-Acyl-sn-glycero-3-phosphoethanolamine <=> Acyl-carrier protein + Phosphatidylethanolamine (R04864, EC 2.3.1.40). Catalysed by acyl-[acyl-carrier-protein]-phospholipid O-acyltransferase / long-chain-fatty-acid--[acyl-carrier-protein] ligase: HCN_0554.
CDP-diacylglycerol => Phosphatidylglycerophosphate. CDP-diacylglycerol + sn-Glycerol 3-phosphate <=> CMP + Phosphatidylglycerophosphate (R01801, EC 2.7.8.5). Catalysed by CDP-diacylglycerol---glycerol-3-phosphate 3-phosphatidyltransferase: pgsA (HCN_1095).
Phosphatidylglycerophosphate => Phosphatidylglycerol. Phosphatidylglycerophosphate + H2O <=> Phosphatidylglycerol + Orthophosphate (R02029, EC 3.1.3.27). Catalysed by phosphatidylglycerophosphatase A: pgpA (HCN_1571).
Phosphatidylglycerol => Cardiolipin. Phosphatidylglycerol + Phosphatidylethanolamine <=> Cardiolipin + Ethanolamine (R11062, EC 2.7.8.-). Catalysed by cardiolipin synthase C: HCN_1825.

[Modules complete in this genome]
Phosphatidylethanolamine (PE) biosynthesis, PA => PS => PE (M00093)
